Organism: Hoskinsella hominis. Proteins placed by automatic annotation (unreviewed entries).

Member: triose-phosphate isomerase (EC 5.3.1.1). Genes: tpiA (H9Q80_01170, A0A7G9GP67)
  D-glyceraldehyde 3-phosphate = dihydroxyacetone phosphate [RHEA:18585]

Pathway: gluconeogenesis (carbohydrate biosynthesis) in Hoskinsella hominis.
